Mycolic acid biosynthesis - Streptococcus uberis
KEGG pathway sub00074
Organism: Streptococcus uberis (Prokaryotes > Bacteria > Bacilli > Streptococcus)
Derived from the reference map by orthology, which does not show that the pathway is active here.
Class: Metabolism > Lipid metabolism

[Reactions]
- Malonyl-CoA + Acyl-carrier protein => Malonyl-[acyl-carrier protein]. Malonyl-CoA + Acyl-carrier protein <=> CoA + Malonyl-[acyl-carrier protein] (R01626, EC 2.3.1.39). Catalysed by [acyl-carrier-protein] S-malonyltransferase: fabD (SUB1497).
- Apo-[acyl-carrier protein] => Acyl-carrier protein. CoA + Apo-[acyl-carrier protein] <=> Adenosine 3',5'-bisphosphate + Acyl-carrier protein (R01625, EC 2.7.8.7). Catalysed by holo-[acyl-carrier protein] synthase: acpS (SUB1536).

[Other genes on the map]
- SUB0024: putative acyl carrier protein [K02078]
- acpP (SUB1499): acyl carrier protein (ACP) [K02078]
